MapMan bin: Cell wall organisation > hemicellulose > xyloglucan > modification and degradation > xyloglucan O-acetyltransferase (AXY9)
Species: Chenopodium quinoa
Database: MapMan bin assignment (PLAZA 5.0)
Identifier: 21.2.1.2.1
Parent bin: Cell wall organisation > hemicellulose > xyloglucan > modification and degradation

Genes assigned to this bin (2):
- AUR62004769
- AUR62037482
